One subsystem of fwgem Scytosiphon promiscuus MALE, a genome-scale metabolic model of Scytosiphon promiscuus: 5 reactions and 10 genes.

reaction | equation | compartment | EC | gene rule | PMID
2.4.1.223-RXN | UDP-N-acetyl-α-D-glucosamine + a 3-O-[β-D-GlcA-(1→3)-β-D-Gal-(1→3)-β-D-Gal-(1→4)-β-D-Xyl]-[core protein] → a 3-O-[α-D-GlcNAc-(1→4)-β-D-GlcA-(1→3)-β-D-Gal-(1→3)-β-D-Gal-(1→4)-β-D-Xyl]-[core protein] + H+ + UDP | cytosol | - | S_promiscuus_M_contig3_9470_1 | -
N-acetylglucosaminyl-proteoglycan 4-beta-glucuronosyltransferase | UDP-α-D-glucuronate + a 3-O-[α-D-GlcNAc-(1→4)-β-D-GlcA-(1→3)-β-D-Gal-(1→3)-β-D-Gal-(1→4)-β-D-Xyl]-[core protein] → H+ + a 3-O-[β-D-GlcA-(1→3)-α-D-GlcNAc-(1→4)-β-D-GlcA-(1→3)-β-D-Gal-(1→3)-β-D-Gal-(1→4)-β-D-Xyl]-[core protein] + UDP | cytosol | - | (S_promiscuus_M_contig7_17282_1) or (S_promiscuus_M_contig24_7200_1 and S_promiscuus_M_contig24_7199_1 and S_promiscuus_M_contig10_1054_1 and S_promiscuus_M_contig10_1053_1) or (S_promiscuus_M_contig14_2854_1) or (S_promiscuus_M_contig3_9470_1) or (S_promiscuus_M_contig51_15191_1) or (S_promiscuus_M_contig51_15191_1 and S_promiscuus_M_contig10_1053_1 and S_promiscuus_M_contig14_2854_1 and S_promiscuus_M_contig24_7200_1 and S_promiscuus_M_contig24_7199_1 and S_promiscuus_M_contig10_1054_1) or (S_promiscuus_M_contig24_7199_1 and S_promiscuus_M_contig24_7200_1) | -
UDP-N-acetyl-D-glucosamine:beta-D-glucuronosyl-(1->4)-N-acetyl-alpha-D-glucosaminyl-proteoglycan 4-alpha-N-acetylglucosaminyltransferase | UDP-N-acetyl-α-D-glucosamine + a 3-O-[β-D-GlcA-(1→3)-α-D-GlcNAc-(1→4)-β-D-GlcA-(1→3)-β-D-Gal-(1→3)-β-D-Gal-(1→4)-β-D-Xyl]-[core protein] → a 3-O-[α-D-GlcNAc-(1→4)-β-D-GlcA-(1→3)-α-D-GlcNAc-(1→4)-β-D-GlcA-(1→3)-β-D-Gal-(1→3)-β-D-Gal-(1→4)-β-D-Xyl]-[core protein] + UDP + H+ | cytosol | - | (S_promiscuus_M_contig7_17282_1) or (S_promiscuus_M_contig24_7200_1 and S_promiscuus_M_contig24_7199_1 and S_promiscuus_M_contig10_1054_1 and S_promiscuus_M_contig10_1053_1) or (S_promiscuus_M_contig14_2854_1) or (S_promiscuus_M_contig3_9470_1) or (S_promiscuus_M_contig51_15191_1) or (S_promiscuus_M_contig51_15191_1 and S_promiscuus_M_contig10_1053_1 and S_promiscuus_M_contig14_2854_1 and S_promiscuus_M_contig24_7200_1 and S_promiscuus_M_contig24_7199_1 and S_promiscuus_M_contig10_1054_1) or (S_promiscuus_M_contig24_7199_1 and S_promiscuus_M_contig24_7200_1) | -
[heparan sulfate]-glucosamine N-sulfotransferase | a deacetylated heparosan-[core protein] + 3'-phosphoadenylyl-sulfate → a heparan sulfate containing α-D-N-sulfoglucosamine + adenosine 3',5'-bisphosphate | cytosol | - | S_promiscuus_M_contig8_17931_1 | -
3'-phosphoadenylyl-sulfate:[heparan sulfate]-glucosamine 3-sulfotransferase | a heparan sulfate containing α-D-N-sulfoglucosamine + 3'-phosphoadenylyl-sulfate → a [heparan sulfate] containing α-D-N-sulfoglucosamine 3-O-sulfate + adenosine 3',5'-bisphosphate + H+ | cytosol | - | S_promiscuus_M_contig42_13192_1 | -

Genes: S_promiscuus_M_contig3_9470_1, S_promiscuus_M_contig7_17282_1, S_promiscuus_M_contig24_7200_1, S_promiscuus_M_contig24_7199_1, S_promiscuus_M_contig10_1054_1, S_promiscuus_M_contig10_1053_1, S_promiscuus_M_contig14_2854_1, S_promiscuus_M_contig51_15191_1, S_promiscuus_M_contig42_13192_1, S_promiscuus_M_contig8_17931_1

Subsystem: heparan sulfate biosynthesis